MapMan bin: cell > cycle;DNA > repair
Species: Chlamydomonas reinhardtii
Database: MapMan bin assignment (MapMan 3, JGI v5.5)
Parent bin: cell > cycle;DNA

Genes assigned to this bin (1):
- CHLRE_12g515900v5 (uncharacterized protein)
